Other semaphorin interactions

Organism: Rattus norvegicus
Source: Reactome R-RNO-416700

Inferred computationally, by protein orthology, from the curated human pathway; names of forms and residue numbers follow that pathway's proteins.

Part of: Semaphorin interactions

PMID: 23050142, 16314868

Steps (the source gives no order):

(1) SEMA6D binds to PLXNA1:TREM2:DAP12
PLXNA1:TREM2:DAP12 + SEMA6D -> SEMA6D:PLXNA1:TREM2:DAP12
Compartment: plasma membrane
Where:
  PLXNA1:TREM2:DAP12 = complex of PLXNA1, DAP12 dimer:TREM2
  DAP12 dimer:TREM2 = complex of TREM2, DAP12 dimer
  DAP12 dimer = complex of 2 TYROBP
  SEMA6D:PLXNA1:TREM2:DAP12 = complex of PLXNA1:TREM2:DAP12, SEMA6D
PMID: 16715077

(2) SEMA4D interacts with CD45
SEMA4D + PTPRC -> SEMA4D:PTPRC
Compartment: plasma membrane
Where:
  SEMA4D:PTPRC = complex of SEMA4D, PTPRC
PMID: 10648410, 8955171

(3) SEMA4D interacts with CD72
SEMA4D + CD72 -> SEMA4D:CD72
Compartment: plasma membrane
Where:
  SEMA4D:CD72 = complex of SEMA4D, CD72
PMID: 12882840, 11114375

(4) SEMA3E binds to PLXND1
SEMA3E [extracellular region] + PLXND1 [plasma membrane] -> SEMA3A:PLXND1 [plasma membrane]
Where:
  SEMA3A:PLXND1 = complex of SEMA3E, PLXND1
PMID: 15550623

(5) SEMA5A binds to PLXNB3
SEMA5A + PLXNB3 -> SEMA5A:PLXNB3
Compartment: plasma membrane
Where:
  SEMA5A:PLXNB3 = complex of SEMA5A, PLXNB3
PMID: 15218527

(6) SEMA7A binds to PLXNC1
PLXNC1 + SEMA7A -> SEMA7A:PLXNC1
Compartment: plasma membrane
Where:
  SEMA7A:PLXNC1 = complex of PLXNC1, SEMA7A
PMID: 10520995

(7) SEMA4A binds to PLXND1
SEMA4A + PLXND1 -> SEMA4A:PLXND1
Compartment: plasma membrane
Where:
  SEMA4A:PLXND1 = complex of SEMA4A, PLXND1
PMID: 17318185, 18374575

Members (14): Cd72, Plxna1, Plxnb3, Plxnc1, Plxnd1, Ptprc, Sema3e, Sema4a, Sema4d, Sema5a, Sema6d, Sema7a, Trem2, Tyrobp